One subsystem of EMBL GEMs Sphingobacterium psychroaquaticum DSM 22418, a genome-scale metabolic model of Sphingobacterium psychroaquaticum DSM 22418: 3 reactions and 3 genes.
The model file names no subsystems; reactions are grouped by the subsystem or pathway that their identifiers have in BiGG, VMH, KEGG or MetaCyc, so a group may be only a fragment of its pathway.

reaction | equation | compartment | EC | gene rule | PMID
ACP1 FMN | FMN + H2O => Phosphate + Riboflavin | cytosol | 3.1.3.2 | WP_085473597.1 | -
GTP cyclohydrolase II | GTP + 3 H2O => Formate + 2 H+ + Diphosphate + 2 5 Diamino 6 hydroxy 4 5 phosphoribosylamino pyrimidine | cytosol | - | WP_085474519.1 | -
Diaminohydroxyphosphoribosylaminopyrimidine deaminase | H+ + H2O + 2 5 Diamino 6 hydroxy 4 5 phosphoribosylamino pyrimidine => 5-Amino-6-(5'-phosphoribosylamino)uracil + Ammonium | cytosol | - | WP_085471984.1 | -

Genes: WP_085473597.1, WP_085471984.1, WP_085474519.1

Subsystem: Riboflavin metabolism